Biotin metabolism in Plasmodium vivax (strain Salvador I)
Subsystem of Path2Models BMID000000140658, a genome-scale metabolic model of Plasmodium vivax (strain Salvador I). It holds 9 reactions and 5 genes.
The model assigns no subsystems; reactions are grouped by the KEGG pathway of their KEGG reaction, so a group may be only a fragment of its pathway. Arrows are two-way because the pipeline did not curate directions.

1. R04869 (MNXR59728_i), EC 3.4.-.-
   2 H2O + Holo-[carboxylase] ⇌ Biocytin + 2 a peptide  (intracellular)
   Genes: PVX_098665

2. 3-hydroxyglutaryl-[acp]-methyl-ester:NADP+ oxidoreductase (MNXR61368_i), EC 1.1.1.100
   H(+) + NADPH + 3-Ketoglutaryl-[acp] methyl ester ⇌ NADP(+) + 3-Hydroxyglutaryl-[acp] methyl ester  (intracellular)
   Genes: PVX_099555

3. 3-hydroxyglutaryl-[acp]-methyl-ester hydro-lyase (MNXR61369_i), EC 4.2.1.59
   H2O + Enoylglutaryl-[acp] methyl ester ⇌ 3-Hydroxyglutaryl-[acp] methyl ester  (intracellular)
   Genes: PVX_116720

4. glutaryl-[acp]-methyl-ester:NADP+ oxidoreductase (MNXR61370_i), EC 1.3.1.10
   H(+) + NADPH + Enoylglutaryl-[acp] methyl ester ⇌ NADP(+) + Glutaryl-[acp] methyl ester  (intracellular)
   Genes: PVX_113890

5. glutaryl-[acp]-methyl-ester:malonyl-[acyl-carrier protein] C-acyltransferase (decarboxylating) (MNXR61371_i), EC 2.3.1.179, 2.3.1.41
   CO(2) + holo-[acyl-carrier protein] + 3-Ketopimeloyl-[acp] methyl ester ⇌ carboxyacetyl-[acyl-carrier protein] + Glutaryl-[acp] methyl ester  (intracellular)
   Genes: PVX_114420

6. malonyl-[acyl-carrier protein]-methyl-ester:malonyl-[acyl-carrier protein] C-acyltransferase (MNXR61367_i), EC 2.3.1.179, 2.3.1.41
   CO(2) + holo-[acyl-carrier protein] + 3-Ketoglutaryl-[acp] methyl ester ⇌ carboxyacetyl-[acyl-carrier protein] + Malonyl-[acp] methyl ester  (intracellular)
   Genes: PVX_114420

7. 3-hydroxypimeloyl-[acp]-methyl-ester:NADP+ oxidoreductase (MNXR61372_i), EC 1.1.1.100
   H(+) + NADPH + 3-Ketopimeloyl-[acp] methyl ester ⇌ NADP(+) + 3-Hydroxypimeloyl-[acp] methyl ester  (intracellular)
   Genes: PVX_099555

8. 3-hydroxypimeloyl-[acp]-methyl-ester hydro-lyase (MNXR61373_i), EC 4.2.1.59
   H2O + Enoylpimeloyl-[acp] methyl ester ⇌ 3-Hydroxypimeloyl-[acp] methyl ester  (intracellular)
   Genes: PVX_116720

9. pimelyl-[acyl-carrier protein]-methyl-ester:NADP+ oxidoreductase (MNXR61374_i), EC 1.3.1.10
   H(+) + NADPH + Enoylpimeloyl-[acp] methyl ester ⇌ Pimelyl-[acyl-carrier protein] methyl ester + NADP(+)  (intracellular)
   Genes: PVX_113890